IMP biosynthesis via salvage pathway in Brenneria corticis

Class: Purine metabolism. Proteins placed by automatic annotation (unreviewed entries).

Sub-pathway: IMP from hypoxanthine
Step 1 of 1: hypoxanthine phosphoribosyltransferase (EC 2.4.2.8). Genes: DDT56_19720 (A0A2U1TPJ6)
  GMP + diphosphate = guanine + 5-phospho-alpha-D-ribose 1-diphosphate [RHEA:25424]
  IMP + diphosphate = hypoxanthine + 5-phospho-alpha-D-ribose 1-diphosphate [RHEA:17973]
